MapMan bin: secondary metabolism > sulfur-containing > glucosinolates > synthesis > aliphatic > methylthioalkylmalate isomerase large subunit (MAM-IL);amino acid metabolism > synthesis
Species: Chlamydomonas reinhardtii
Database: MapMan bin assignment (MapMan 3, JGI v5.5)
Parent bin: secondary metabolism > sulfur-containing > glucosinolates > synthesis > aliphatic > methylthioalkylmalate isomerase large subunit (MAM-IL);amino acid metabolism
Child terms with annotated genes: secondary metabolism > sulfur-containing > glucosinolates > synthesis > aliphatic > methylthioalkylmalate isomerase large subunit (MAM-IL);amino acid metabolism > synthesis > branched chain group (1)

secondary metabolism > sulfur-containing > glucosinolates > synthesis > aliphatic > methylthioalkylmalate isomerase large subunit (MAM-IL);amino acid metabolism > synthesis > branched chain group (1):
CHLRE_01g004500v5
